Aminoacyl-tRNA biosynthesis - Hyphomicrobium sp. MC1
KEGG pathway hmc00970
Organism: Hyphomicrobium sp. MC1 (Prokaryotes > Bacteria > Alphaproteobacteria > Hyphomicrobium)
Genes are placed on KEGG's reference pathway by orthology. The organism may not use every step.
Class: Genetic Information Processing > Translation

## Reactions
L-Tyrosine => L-Tyrosyl-tRNA(Tyr). ATP + L-Tyrosine + tRNA(Tyr) <=> AMP + Diphosphate + L-Tyrosyl-tRNA(Tyr) (R02918, EC 6.1.1.1). Catalysed by tyrosyl-tRNA synthetase: tyrS (HYPMC_1090).
L-Alanine => L-Alanyl-tRNA. ATP + L-Alanine + tRNA(Ala) <=> AMP + Diphosphate + L-Alanyl-tRNA (R03038, EC 6.1.1.7). Catalysed by alanyl-tRNA synthetase: alaS (HYPMC_1400).
L-Arginine => L-Arginyl-tRNA(Arg). ATP + L-Arginine + tRNA(Arg) <=> AMP + Diphosphate + L-Arginyl-tRNA(Arg) (R03646, EC 6.1.1.19). Catalysed by arginyl-tRNA synthetase: argS (HYPMC_2693).
L-Asparaginyl-tRNA(Asn) => L-Aspartyl-tRNA(Asn). L-Asparaginyl-tRNA(Asn) + L-Glutamate + Orthophosphate + ADP <=> L-Aspartyl-tRNA(Asn) + L-Glutamine + ATP + H2O (R04212, EC 6.3.5.6). Catalysed by aspartyl-tRNA(Asn)/glutamyl-tRNA(Gln) amidotransferase subunit A: gatA (HYPMC_1136); aspartyl-tRNA(Asn)/glutamyl-tRNA(Gln) amidotransferase subunit B: gatB (HYPMC_1139); aspartyl-tRNA(Asn)/glutamyl-tRNA(Gln) amidotransferase subunit C: gatC (HYPMC_1134).
L-Cysteine => L-Cysteinyl-tRNA(Cys). ATP + L-Cysteine + tRNA(Cys) <=> AMP + Diphosphate + L-Cysteinyl-tRNA(Cys) (R03650, EC 6.1.1.16). Catalysed by cysteinyl-tRNA synthetase: cysS (HYPMC_2213).
Glutaminyl-tRNA => L-Glutamyl-tRNA(Gln). Glutaminyl-tRNA + L-Glutamate + Orthophosphate + ADP <=> L-Glutamyl-tRNA(Gln) + L-Glutamine + ATP + H2O (R03905, EC 6.3.5.7). Catalysed by aspartyl-tRNA(Asn)/glutamyl-tRNA(Gln) amidotransferase subunit A: gatA; aspartyl-tRNA(Asn)/glutamyl-tRNA(Gln) amidotransferase subunit B: gatB; aspartyl-tRNA(Asn)/glutamyl-tRNA(Gln) amidotransferase subunit C: gatC.
Glycine => Glycyl-tRNA(Gly). ATP + Glycine + tRNA(Gly) <=> AMP + Diphosphate + Glycyl-tRNA(Gly) (R03654, EC 6.1.1.14). Catalysed by glycyl-tRNA synthetase alpha chain: glyQ (HYPMC_4140); glycyl-tRNA synthetase beta chain: glyS (HYPMC_4138).
L-Histidine => L-Histidyl-tRNA(His). ATP + L-Histidine + tRNA(His) <=> AMP + Diphosphate + L-Histidyl-tRNA(His) (R03655, EC 6.1.1.21). Catalysed by histidyl-tRNA synthetase: hisS (HYPMC_3811).
L-Isoleucine => L-Isoleucyl-tRNA(Ile). ATP + L-Isoleucine + tRNA(Ile) <=> AMP + Diphosphate + L-Isoleucyl-tRNA(Ile) (R03656, EC 6.1.1.5). Catalysed by isoleucyl-tRNA synthetase: ileS (HYPMC_3847).
L-Leucine => L-Leucyl-tRNA. ATP + L-Leucine + tRNA(Leu) <=> AMP + Diphosphate + L-Leucyl-tRNA (R03657, EC 6.1.1.4). Catalysed by leucyl-tRNA synthetase: leuS (HYPMC_4539).
L-Lysine => L-Lysyl-tRNA. ATP + L-Lysine + tRNA(Lys) <=> AMP + Diphosphate + L-Lysyl-tRNA (R03658, EC 6.1.1.6). Catalysed by lysyl-tRNA synthetase, class I: lysS (HYPMC_0818).
L-Methionine => L-Methionyl-tRNA. ATP + L-Methionine + tRNA(Met) <=> AMP + Diphosphate + L-Methionyl-tRNA (R03659, EC 6.1.1.10). Catalysed by methionyl-tRNA synthetase: metG (HYPMC_2031).
L-Methionyl-tRNA + 10-Formyltetrahydrofolate <=> Tetrahydrofolate + N-Formylmethionyl-tRNA (R03940, EC 2.1.2.9). Catalysed by methionyl-tRNA formyltransferase: fmt (HYPMC_0639).
L-Phenylalanine => L-Phenylalanyl-tRNA(Phe). ATP + L-Phenylalanine + tRNA(Phe) <=> AMP + Diphosphate + L-Phenylalanyl-tRNA(Phe) (R03660, EC 6.1.1.20). Catalysed by phenylalanyl-tRNA synthetase alpha chain: pheS (HYPMC_0360); phenylalanyl-tRNA synthetase beta chain: pheT (HYPMC_0359).
L-Proline => L-Prolyl-tRNA(Pro). ATP + L-Proline + tRNA(Pro) <=> AMP + Diphosphate + L-Prolyl-tRNA(Pro) (R03661, EC 6.1.1.15). Catalysed by prolyl-tRNA synthetase: proS (HYPMC_2880).
L-Serine => L-Seryl-tRNA(Ser). ATP + L-Serine + tRNA(Ser) <=> AMP + Diphosphate + L-Seryl-tRNA(Ser) (R03662, EC 6.1.1.11). Catalysed by seryl-tRNA synthetase: serS (HYPMC_2682).
L-Threonine => L-Threonyl-tRNA(Thr). ATP + L-Threonine + tRNA(Thr) <=> AMP + Diphosphate + L-Threonyl-tRNA(Thr) (R03663, EC 6.1.1.3). Catalysed by threonyl-tRNA synthetase: thrS (HYPMC_2094).
L-Tryptophan => L-Tryptophanyl-tRNA(Trp). ATP + L-Tryptophan + tRNA(Trp) <=> AMP + Diphosphate + L-Tryptophanyl-tRNA(Trp) (R03664, EC 6.1.1.2). Catalysed by tryptophanyl-tRNA synthetase: trpS (HYPMC_4783).
L-Valine => L-Valyl-tRNA(Val). ATP + L-Valine + tRNA(Val) <=> AMP + Diphosphate + L-Valyl-tRNA(Val) (R03665, EC 6.1.1.9). Catalysed by valyl-tRNA synthetase: valS (HYPMC_2705).
L-Aspartate => L-Aspartyl-tRNA(Asp). tRNA(Asp) + L-Aspartate + ATP <=> L-Aspartyl-tRNA(Asp) + Diphosphate + AMP (R05577, EC 6.1.1.12). Catalysed by aspartyl-tRNA synthetase: aspS (HYPMC_4109).
L-Glutamate => L-Glutamyl-tRNA(Glu). tRNA(Glu) + L-Glutamate + ATP <=> L-Glutamyl-tRNA(Glu) + Diphosphate + AMP (R05578, EC 6.1.1.17). Catalysed by glutamyl-tRNA synthetase: gltX (HYPMC_2215), gltX (HYPMC_2857).
L-Serine => L-Seryl-tRNA(Sec). ATP + L-Serine + tRNA(Sec) <=> AMP + Diphosphate + L-Seryl-tRNA(Sec) (R08218, EC 6.1.1.11). Catalysed by seryl-tRNA synthetase: serS.
L-Seryl-tRNA(Sec) => L-Selenocysteinyl-tRNA(Sec). L-Seryl-tRNA(Sec) + Selenophosphoric acid <=> L-Selenocysteinyl-tRNA(Sec) + Orthophosphate (R08219, EC 2.9.1.1). Catalysed by L-seryl-tRNA(Ser) seleniumtransferase: selA (HYPMC_2930).

## Other genes on the map
HYPMC_tRNA24: tRNA-Ala [K14218]
HYPMC_tRNA47: tRNA-Ala [K14218]
HYPMC_tRNA27: tRNA-Ala [K14218]
HYPMC_tRNA25: tRNA-Arg [K14219]
HYPMC_tRNA28: tRNA-Arg [K14219]
HYPMC_tRNA19: tRNA-Arg [K14219]
HYPMC_tRNA40: tRNA-Arg [K14219]
HYPMC_tRNA41: tRNA-Arg [K14219]
HYPMC_tRNA15: tRNA-Asn [K14220]
HYPMC_tRNA34: tRNA-Asp [K14221]
HYPMC_tRNA14: tRNA-Cys [K14222]
HYPMC_tRNA18: tRNA-Gln [K14223]
HYPMC_tRNA35: tRNA-Gln [K14223]
HYPMC_tRNA39: tRNA-Glu [K14224]
HYPMC_tRNA17: tRNA-Glu [K14224]
HYPMC_tRNA45: tRNA-Gly [K14225]
HYPMC_tRNA21: tRNA-Gly [K14225]
HYPMC_tRNA10: tRNA-Gly [K14225]
HYPMC_tRNA26: tRNA-His [K14226]
HYPMC_tRNA23: tRNA-Ile [K14227]
HYPMC_tRNA49: tRNA-Leu [K14228]
HYPMC_tRNA31: tRNA-Leu [K14228]
HYPMC_tRNA48: tRNA-Leu [K14228]
HYPMC_tRNA6: tRNA-Leu [K14228]
HYPMC_tRNA30: tRNA-Leu [K14228]
HYPMC_tRNA7: tRNA-Lys [K14229]
HYPMC_tRNA8: tRNA-Lys [K14229]
HYPMC_tRNA12: tRNA-Met [K14230]
HYPMC_tRNA44: tRNA-Met [K14230]
HYPMC_tRNA29: tRNA-Met [K14230]
HYPMC_tRNA2: tRNA-Phe [K14231]
HYPMC_tRNA36: tRNA-Pro [K14232]
HYPMC_tRNA37: tRNA-Pro [K14232]
HYPMC_tRNA16: tRNA-Pro [K14232]
HYPMC_tRNA9: tRNA-Pro [K14232]
HYPMC_tRNA4: tRNA-Ser [K14233]
HYPMC_tRNA42: tRNA-Ser [K14233]
HYPMC_tRNA1: tRNA-Ser [K14233]
HYPMC_tRNA5: tRNA-Ser [K14233]
HYPMC_tRNA43: tRNA-Thr [K14234]
HYPMC_tRNA46: tRNA-Thr [K14234]
HYPMC_tRNA22: tRNA-Thr [K14234]
HYPMC_tRNA38: tRNA-Trp [K14235]
HYPMC_tRNA11: tRNA-Tyr [K14236]
HYPMC_tRNA3: tRNA-Val [K14237]
HYPMC_tRNA13: tRNA-Val [K14237]
HYPMC_tRNA33: tRNA-Val [K14237]
HYPMC_tRNA32: tRNA-Sec [K14238]

## Compounds on the reference map, across all species
L-Glutamate; Glycine; L-Alanine; L-Lysine; L-Aspartate; L-Arginine; L-Glutamine; L-Serine; L-Methionine; L-Tryptophan; L-Phenylalanine; L-Tyrosine; L-Cysteine; Tetrahydrofolate; L-Leucine; L-Histidine; L-Proline; L-Asparagine; L-Valine; L-Threonine; 10-Formyltetrahydrofolate; L-Isoleucine; L-Alanyl-tRNA; O-Phospho-L-serine; L-Lysyl-tRNA; L-Leucyl-tRNA; L-Arginyl-tRNA(Arg); Glutaminyl-tRNA; Glycyl-tRNA(Gly); L-Methionyl-tRNA; L-Seryl-tRNA(Ser); L-Valyl-tRNA(Val); L-Prolyl-tRNA(Pro); L-Tyrosyl-tRNA(Tyr); L-Aspartyl-tRNA(Asp); L-Glutamyl-tRNA(Glu); L-Histidyl-tRNA(His); L-Threonyl-tRNA(Thr); L-Cysteinyl-tRNA(Cys); L-Isoleucyl-tRNA(Ile); N-Formylmethionyl-tRNA; L-Asparaginyl-tRNA(Asn); L-Phenylalanyl-tRNA(Phe); L-Tryptophanyl-tRNA(Trp); L-Glutamyl-tRNA(Gln); L-Aspartyl-tRNA(Asn); L-Seryl-tRNA(Sec); L-Selenocysteinyl-tRNA(Sec); L-Pyrrolysine; O-Phosphoseryl-tRNA(Sec); O-Phosphoseryl-tRNA(Cys); L-Pyrrolysyl-tRNA(Pyl)
